iron reduction and absorption

Organism: Brassica oleracea var. oleracea
Source: Boleracea_oleraceaCyc enzyme list, placed on PMN pathways by enzyme name (computationally predicted pathway/genome database)

Reactions in order:
1. 2 siderophore-bound Fe(III) + NADH => 2 siderophore-bound Fe(II) + NAD+ + H+ (EC 1.16.1.7; FERRIC-CHELATE-REDUCTASE-RXN)
   enzyme: ferric-chelate reductase (NADH), encoded by Bo9g002210, Bo1g078630, Bo1g078640, Bo8g117930, Bo8g117920, Bo9g095440, Bo2g160760, Bo5g002390, Bo5g048600
2. a siderophore-bound Fe(II) + H+ => a siderophore + Fe2+ (RXN-14960; spontaneous)
3. 2 Fe2+ [out] => 2 Fe2+ [in] (TRANS-RXN-171; location: extracellular space to cytosol)
   enzyme: iron regulated transporter, encoded by Bo1g021910, Bo9g061080, Bo3g159810, Bo1g021880, Bo1g021920, Bo2g125750, Bo2g125780, Bo3g159840, Bo7g106790, Bo1g021930, Bo1g021850, Bo3g159820, Bo1g021870, Bo2g125740, Bo7g106800, Bo7g106760

Genes (25): Bo9g002210, Bo1g078630, Bo1g078640, Bo8g117930, Bo8g117920, Bo9g095440, Bo2g160760, Bo5g002390, Bo5g048600, Bo1g021910, Bo9g061080, Bo3g159810, Bo1g021880, Bo1g021920, Bo2g125750, Bo2g125780, Bo3g159840, Bo7g106790, Bo1g021930, Bo1g021850, Bo3g159820, Bo1g021870, Bo2g125740, Bo7g106800, Bo7g106760

Identifier: PWY-5934
Synonyms: Fe(III)-reduction; Fe(II) transport; Fe(III)-chelation and Fe(II) transport; strategy I iron uptake
Pathway class: Iron Metabolism
Evidence in the reference record: experimental
References: PMID 10067892, 11389759, 12084823

Summary (from the reference record of this pathway):
Iron deficiency effects all aspects of plant development especially photosynthesis, respiration, and growth processes. Though abundant in soil iron is frequently in an insoluble form and consequently plants have evolved several tightly regulated strategies to absorb this vital micronutrient. Chelation of Fe3+ by secreted molecules from the plant roots is one such strategy [PMID 17449639]. Under low Fe conditions an iron chelate reductase is induced wich reduce the Fe3+ to Fe2+. This is then taken into the plant by Fe-regulated transporters in the roots, this mechanism is wide spread in non graminaceous plants.
